Histidine metabolism in Arenitalea lutea P7 3 5
Subsystem of EMBL GEMs Arenitalea lutea P7 3 5, a genome-scale metabolic model of Arenitalea lutea P7 3 5. It holds 14 reactions and 13 genes.
The model file names no subsystems; reactions are grouped by the subsystem or pathway that their identifiers have in BiGG, VMH, KEGG or MetaCyc, so a group may be only a fragment of its pathway.

reaction | equation | compartment | EC | gene rule | PMID
Phosphoribosylpyrophosphate synthetase | ATP + Alpha-D-Ribose 5-phosphate <=> AMP + H+ + 5-Phospho-alpha-D-ribose 1-diphosphate | cytosol | 2.7.6.1 | WP_019386808.1 | -
ATP phosphoribosyltransferase | ATP + 5-Phospho-alpha-D-ribose 1-diphosphate => Diphosphate + 1-(5-Phosphoribosyl)-ATP | cytosol | 2.4.2.17 | WP_026010144.1 | -
Phosphoribosyl-ATP pyrophosphatase | H2O + 1-(5-Phosphoribosyl)-ATP => H+ + Diphosphate + 1-(5-Phosphoribosyl)-AMP | cytosol | 3.6.1.31 | WP_019388616.1 or WP_019388622.1 | -
Phosphoribosyl-AMP cyclohydrolase | H2O + 1-(5-Phosphoribosyl)-AMP => 1-(5-Phosphoribosyl)-5-[(5-phosphoribosylamino)methylideneamino]imidazole-4-carboxamide | cytosol | 3.5.4.19 | WP_019388616.1 or WP_019388622.1 | -
1-(5-phosphoribosyl)-5-[(5-phosphoribosylamino)methylideneamino)imidazole-4-carboxamide isomerase | 1-(5-Phosphoribosyl)-5-[(5-phosphoribosylamino)methylideneamino]imidazole-4-carboxamide <=> 5-[(5-phospho-1-deoxyribulos-1-ylamino)methylideneamino]-1-(5-phosphoribosyl)imidazole-4-carboxamide | cytosol | 5.3.1.16 | WP_019388618.1 | -
Imidazole-glycerol-3-phosphate synthase | L-Glutamine + 5-[(5-phospho-1-deoxyribulos-1-ylamino)methylideneamino]-1-(5-phosphoribosyl)imidazole-4-carboxamide => 5-Amino-1-(5-Phospho-D-ribosyl)imidazole-4-carboxamide + D-erythro-1-(Imidazol-4-yl)glycerol 3-phosphate + L-Glutamate + H+ | cytosol | 4.1.3.- | WP_019388617.1 | -
Imidazoleglycerol-phosphate dehydratase | D-erythro-1-(Imidazol-4-yl)glycerol 3-phosphate => H2O + 3-(Imidazol-4-yl)-2-oxopropyl phosphate | cytosol | 4.2.1.19 | WP_019388620.1 | -
Histidinol-phosphate transaminase | L-Glutamate + 3-(Imidazol-4-yl)-2-oxopropyl phosphate => 2-Oxoglutarate + L-Histidinol phosphate | cytosol | 2.6.1.9 | WP_019388621.1 | -
Histidinol-phosphatase | H2O + L-Histidinol phosphate => L-Histidinol + Phosphate | cytosol | 3.1.3.15 | WP_019387472.1 or WP_019388620.1 | -
Histidinol dehydrogenase | H2O + L-Histidinol + 2 NAD+ => 3 H+ + L-Histidine + 2 NADH | cytosol | 1.1.1.23 | WP_019388622.1 | -
Histidase r | L-Histidine => Ammonium + Urocanate | cytosol | 4.3.1.3 | WP_019386672.1 | -
Urocanase | H2O + Urocanate => 4-Imidazolone-5-propanoate | cytosol | 4.2.1.49 | WP_019386673.1 | -
Imidazolonepropionase | H2O + 4-Imidazolone-5-propanoate => H+ + N-Formimidoyl-L-glutamate | cytosol | 3.5.2.7 | WP_019387427.1 | -
Formimidoylglutamase | H+ + H2O + N-Formimidoyl-L-glutamate => L-Glutamate + Formamide | cytosol | 3.5.3.8 | WP_019387429.1 | -